Regulation of seed size

Organism: Echinochloa crus-galli
Source: Plant Reactome R-ECG-9035605

Inferred computationally, by protein orthology, from the curated rice pathway; names of forms and residue numbers follow that pathway's proteins.

Part of: Seed development
Sub-pathways:
- Brassinosteroid signaling
- Auxin signalling

Steps (the source gives no order):

Reaction 1: Localization of SPL13
Inputs: Homologues of SPL13 [cytosol]
Outputs: Homologues of SPL13 [nucleoplasm]
Where:
  Homologues of SPL13 = any of scaffold22.651, scaffold239.41, scaffold58.261, scaffold43.365

Reaction 2: Localization of SPL14
Inputs: Homologues of IPA1 (SPL14) [cytosol]
Outputs: Homologues of IPA1 (SPL14) [nucleoplasm]
Where:
  Homologues of IPA1 (SPL14) = any of scaffold134.204, scaffold26.159, scaffold24.329

Reaction 3: Localization of SPL16
Inputs: Homologues of SPL16 [cytosol]
Outputs: Homologues of SPL16 [nucleoplasm]
Where:
  Homologues of SPL16 = any of scaffold38.145, scaffold54.505, scaffold161.110

Reaction 4: Localization of GRF6
Inputs: Homologues of GRF6 [cytosol]
Outputs: Homologues of GRF6 [nucleoplasm]
Where:
  Homologues of GRF6 = any of scaffold35.294, scaffold20.856, scaffold3.1258

Reaction 5: GGC2:RGB1 complex formation
Inputs: Homologues of RGB1 [plasma membrane] + scaffold136.186 [cytosol]
Outputs: RGB1-GGC2 complex [plasma membrane]
Where:
  Homologues of RGB1 = any of scaffold111.276, scaffold55.540
  RGB1-GGC2 complex = complex of Homologues of RGB1, scaffold136.186

Participating genes (sub-pathways included) (257): scaffold1.1034, scaffold1.166, scaffold1.290, scaffold1.317, scaffold1.55, scaffold10.374, scaffold10.626, scaffold10.868, scaffold100.128, scaffold104.329, scaffold105.160, scaffold106.299, scaffold109.24, scaffold109.360, scaffold110.136, scaffold110.137, scaffold110.64, scaffold111.276, scaffold112.268, scaffold112.297, scaffold113.183, scaffold113.211, scaffold113.80, scaffold116.141, scaffold116.173, scaffold116.67, scaffold116.97, scaffold118.199, scaffold118.301, scaffold120.156, scaffold120.21, scaffold120.215, scaffold120.250, scaffold120.374, scaffold122.158, scaffold124.280, scaffold129.188, scaffold13.304, scaffold13.348, scaffold13.810, scaffold13.935, scaffold134.204, scaffold135.197, scaffold136.186, scaffold136.52, scaffold14.4, scaffold142.200, scaffold144.130, scaffold146.137, scaffold148.169, scaffold149.50, scaffold15.110, scaffold15.144, scaffold15.255, scaffold15.672, scaffold15.972, scaffold150.95, scaffold156.194, scaffold156.225, scaffold157.148, scaffold157.283, scaffold161.110, scaffold163.279, scaffold163.46, scaffold165.132, scaffold166.114, scaffold169.108, scaffold17.498, scaffold17.633, scaffold171.165, scaffold174.36, scaffold175.108, scaffold176.124, scaffold177.25, scaffold177.95, scaffold178.127, scaffold178.14, scaffold179.117, scaffold179.255, scaffold18.190, scaffold18.265, scaffold18.439, scaffold184.307, scaffold189.53, scaffold19.149, scaffold19.278, scaffold19.728, scaffold19.95, scaffold190.152, scaffold199.19, scaffold2.1294, scaffold2.658, scaffold20.122, scaffold20.260, scaffold20.5, scaffold20.856, scaffold20.939, scaffold21.8, scaffold210.163, scaffold211.107, scaffold214.59, scaffold214.94, scaffold215.151, scaffold219.39, scaffold22.449, scaffold22.651, scaffold221.126, scaffold223.11, scaffold223.14, scaffold225.190, scaffold231.91, scaffold233.2, scaffold237.67, scaffold239.41, scaffold24.168, scaffold24.329, scaffold24.85, scaffold241.59, scaffold242.34, scaffold25.153, scaffold25.8, scaffold253.88, scaffold257.77, scaffold26.159, scaffold26.331, scaffold26.474, scaffold26.551, scaffold260.40, scaffold262.169, scaffold262.57, scaffold269.119, scaffold27.568, scaffold272.104, scaffold274.51, scaffold286.10, scaffold29.673, scaffold29.729, scaffold296.58, scaffold298.27, scaffold3.1164, scaffold3.1258, scaffold3.490, scaffold3.773, scaffold3.930, scaffold30.45, scaffold302.136, scaffold304.22, scaffold31.201, scaffold32.115, scaffold32.381, scaffold32.54, scaffold323.33, scaffold324.5, scaffold327.45, scaffold334.37, scaffold336.25, scaffold336.27, scaffold34.163, scaffold34.392, scaffold343.21, scaffold35.186, scaffold35.294, scaffold35.489, scaffold36.249, scaffold36.257, scaffold36.337, scaffold363.26, scaffold367.49, scaffold378.36, scaffold38.145, scaffold38.344, scaffold380.27, scaffold388.64, scaffold39.62, scaffold39.8, scaffold396.9, scaffold4.166, scaffold4.188, scaffold4.82, scaffold40.162, scaffold40.50, scaffold40.735, scaffold41.26, scaffold411.51, scaffold42.218, scaffold421.52, scaffold422.26, scaffold43.365, scaffold44.23, scaffold44.296, scaffold455.12, scaffold46.404, scaffold46.405, scaffold461.16, scaffold47.230, scaffold48.132, scaffold48.134, scaffold48.573, scaffold499.26, scaffold5.205, scaffold5.53, scaffold5.689, scaffold50.204, scaffold51.150, scaffold51.182, scaffold514.6, scaffold53.12, scaffold53.221, scaffold54.107, scaffold54.505, scaffold55.346, scaffold55.540, scaffold57.404, scaffold57.42, scaffold58.261, scaffold58.282, scaffold6.344, scaffold6.369, scaffold6.765, scaffold60.188, scaffold60.342, scaffold60.405, scaffold62.159, scaffold63.370, scaffold63.385, scaffold64.152, scaffold65.112, scaffold65.384, scaffold65.559, scaffold67.562, scaffold68.286, scaffold7.222, scaffold7.307, scaffold7.424, scaffold70.129, scaffold74.255, scaffold76.306, scaffold76.372, scaffold77.95, scaffold79.129, scaffold8.148, scaffold80.43, scaffold81.102, scaffold84.340, scaffold85.155, scaffold9.41, scaffold9.460, scaffold9.667, scaffold9.843, scaffold9.902, scaffold92.407, scaffold93.219, scaffold96.441, scaffold96.95, scaffold97.94, scaffold98.83, scaffold99.322